Organism: Domibacillus antri. Proteins placed by automatic annotation (unreviewed entries).

Sub-pathway: L-ornithine and urea from L-arginine
Step 1 of 1: arginase (EC 3.5.3.1). Genes: BTO30_11460 (A0A1Q8Q477)
  L-arginine + H2O = urea + L-ornithine [RHEA:20569]

Pathway: urea cycle (nitrogen metabolism) in Domibacillus antri.
